Peptidoglycan biosynthesis in Isobaculum melis

Class: Cell wall biogenesis. Proteins placed by automatic annotation (unreviewed entries).

Member: D-alanine--D-alanine ligase (EC 6.3.2.4). Genes: ddl (SAMN04488559_12015, A0A1H9U2F2)
  2 D-alanine + ATP = D-alanyl-D-alanine + ADP + phosphate + H(+) [RHEA:11224]
Member: UDP-N-acetylmuramate dehydrogenase (EC 1.3.1.98). Genes: murB (SAMN04488559_11331, A0A1H9TG22)
  UDP-N-acetyl-alpha-D-muramate + NADP(+) = UDP-N-acetyl-3-O-(1-carboxyvinyl)-alpha-D-glucosamine + NADPH + H(+) [RHEA:12248]
Member: glutamate racemase (EC 5.1.1.3). Genes: murI (SAMN04488559_10475, A0A1H9RIE5)
  L-glutamate = D-glutamate [RHEA:12813]
Member: UDP-N-acetylmuramoyl-L-alanine--D-glutamate ligase (EC 6.3.2.9). Genes: murD (SAMN04488559_11118, A0A1H9T6N9)
  UDP-N-acetyl-alpha-D-muramoyl-L-alanine + D-glutamate + ATP = UDP-N-acetyl-alpha-D-muramoyl-L-alanyl-D-glutamate + ADP + phosphate + H(+) [RHEA:16429]
Member: UDP-N-acetylglucosamine 1-carboxyvinyltransferase (EC 2.5.1.7). Genes: murA (SAMN04488559_101185, A0A1H9PW82), murA (SAMN04488559_12027, A0A1H9U2R4)
  phosphoenolpyruvate + UDP-N-acetyl-alpha-D-glucosamine = UDP-N-acetyl-3-O-(1-carboxyvinyl)-alpha-D-glucosamine + phosphate [RHEA:18681]
Member: phospho-N-acetylmuramoyl-pentapeptide-transferase (EC 2.7.8.13). Genes: mraY (SAMN04488559_11119, A0A1H9T718)
  UDP-N-acetyl-alpha-D-muramoyl-L-alanyl-gamma-D-glutamyl-L-lysyl-D-alanyl-D-alanine + di-trans,octa-cis-undecaprenyl phosphate = Mur2Ac(oyl-L-Ala-gamma-D-Glu-L-Lys-D-Ala-D-Ala)-di-trans,octa-cis-undecaprenyl diphosphate + UMP [RHEA:21920]
Member: undecaprenyldiphospho-muramoylpentapeptide beta-N-acetylglucosaminyltransferase (EC 2.4.1.227). Genes: murG (SAMN04488559_11117, A0A1H9T6M2)
  Mur2Ac(oyl-L-Ala-gamma-D-Glu-L-Lys-D-Ala-D-Ala)-di-trans,octa-cis-undecaprenyl diphosphate + UDP-N-acetyl-alpha-D-glucosamine = beta-D-GlcNAc-(1->4)-Mur2Ac(oyl-L-Ala-gamma-D-Glu-L-Lys-D-Ala-D-Ala)-di-trans,octa-cis-undecaprenyl diphosphate + UDP + H(+) [RHEA:23192]
Member: UDP-N-acetylmuramate--L-alanine ligase (EC 6.3.2.8). Genes: murC (SAMN04488559_106135, A0A1H9S7V8)
  UDP-N-acetyl-alpha-D-muramate + L-alanine + ATP = UDP-N-acetyl-alpha-D-muramoyl-L-alanine + ADP + phosphate + H(+) [RHEA:23372]
Member: UDP-N-acetylmuramoyl-tripeptide--D-alanyl-D-alanine ligase (EC 6.3.2.10). Genes: murF (SAMN04488559_12014, A0A1H9U2D4)
  D-alanyl-D-alanine + UDP-N-acetyl-alpha-D-muramoyl-L-alanyl-gamma-D-glutamyl-meso-2,6-diaminopimelate + ATP = UDP-N-acetyl-alpha-D-muramoyl-L-alanyl-gamma-D-glutamyl-meso-2,6-diaminopimeloyl-D-alanyl-D-alanine + ADP + phosphate + H(+) [RHEA:28374]
  UDP-N-acetyl-alpha-D-muramoyl-L-alanyl-gamma-D-glutamyl-L-lysine + D-alanyl-D-alanine + ATP = UDP-N-acetyl-alpha-D-muramoyl-L-alanyl-gamma-D-glutamyl-L-lysyl-D-alanyl-D-alanine + ADP + phosphate + H(+) [RHEA:16085]
Member: lipid II isoglutaminyl synthase (glutamine-hydrolyzing) (EC 6.3.5.13); glutaminase (EC 3.5.1.2). Genes: gatD (SAMN04488559_10954, A0A1H9SW26)
  beta-D-GlcNAc-(1->4)-Mur2Ac(oyl-L-Ala-gamma-D-Glu-L-Lys-D-Ala-D-Ala)-di-trans,octa-cis-undecaprenyl diphosphate + L-glutamine + ATP + H2O = beta-D-GlcNAc-(1->4)-Mur2Ac(oyl-L-Ala-D-isoglutaminyl-L-Lys-D-Ala-D-Ala)-di-trans,octa-cis-undecaprenyl diphosphate + L-glutamate + ADP + phosphate + H(+) [RHEA:57928]
  L-glutamine + H2O = L-glutamate + NH4(+) [RHEA:15889]
Member: lipid II isoglutaminyl synthase (glutamine-hydrolyzing) (EC 6.3.5.13). Genes: murT (SAMN04488559_10953, A0A1H9SW12)
  beta-D-GlcNAc-(1->4)-Mur2Ac(oyl-L-Ala-gamma-D-Glu-L-Lys-D-Ala-D-Ala)-di-trans,octa-cis-undecaprenyl diphosphate + L-glutamine + ATP + H2O = beta-D-GlcNAc-(1->4)-Mur2Ac(oyl-L-Ala-D-isoglutaminyl-L-Lys-D-Ala-D-Ala)-di-trans,octa-cis-undecaprenyl diphosphate + L-glutamate + ADP + phosphate + H(+) [RHEA:57928]
  beta-D-GlcNAc-(1->4)-Mur2Ac(oyl-L-Ala-gamma-D-Glu-L-Lys-D-Ala-D-Ala)-di-trans,octa-cis-undecaprenyl diphosphate + ATP = beta-D-GlcNAc-(1->4)-Mur2Ac(oyl-L-Ala-gamma-D-O-P-Glu-L-Lys-D-Ala-D-Ala)-di-trans,octa-cis-undecaprenyl diphosphate + ADP [RHEA:59488]
  beta-D-GlcNAc-(1->4)-Mur2Ac(oyl-L-Ala-gamma-D-O-P-Glu-L-Lys-D-Ala-D-Ala)-di-trans,octa-cis-undecaprenyl diphosphate + NH4(+) = beta-D-GlcNAc-(1->4)-Mur2Ac(oyl-L-Ala-D-isoglutaminyl-L-Lys-D-Ala-D-Ala)-di-trans,octa-cis-undecaprenyl diphosphate + phosphate + H(+) [RHEA:57932]
Other members. Genes: murE (SAMN04488559_10936, A0A1H9STT3), SAMN04488559_1353 (A0A1H9UKE7)
